Butanoate metabolism in Trichomonas vaginalis G3
Subsystem of Path2Models BMID000000141315, a genome-scale metabolic model of Trichomonas vaginalis G3. It holds 8 reactions and 6 genes.
The model assigns no subsystems; reactions are grouped by the KEGG pathway of their KEGG reaction, so a group may be only a fragment of its pathway. Arrows are two-way because the pipeline did not curate directions.

1. acetyl-CoA:acetoacetyl-CoA C-acetyltransferase (thioester-hydrolysing, carboxymethyl-forming), EC 2.3.3.10, 4.1.3.5
   H(+) + CoA + (3S)-3-hydroxy-3-methylglutaryl-CoA(5-) <-> acetoacetyl-CoA(4-) + H2O + acetyl-CoA(4-)  (intracellular)
   Genes: TVAG_304570 or TVAG_438940
   KEGG R01978

2. Acetyl-CoA:acetyl-CoA C-acetyltransferase, EC 2.3.1.16, 2.3.1.9
   CoA + acetoacetyl-CoA(4-) <-> 2 acetyl-CoA(4-)  (intracellular)
   Genes: TVAG_258280
   KEGG R00238

3. Acetyl-CoA:formate C-acetyltransferase, EC 1.97.1.4, 2.3.1.54
   CoA + pyruvate <-> acetyl-CoA(4-) + formate  (intracellular)
   Genes: TVAG_272760
   KEGG R00212

4. pyruvate:ferredoxin 2-oxidoreductase (CoA-acetylating), EC 1.2.7.-, 1.2.7.1
   H(+) + CO(2) + reduced ferredoxin + acetyl-CoA(4-) <-> CoA + oxidized ferredoxin + pyruvate  (intracellular)
   Genes: TVAG_272760
   KEGG R01196

5. (S)-3-Hydroxybutanoyl-CoA:NADP+ oxidoreductase, EC 1.1.1.157, 1.1.1.35
   H(+) + acetoacetyl-CoA(4-) + NADPH <-> (S)-3-hydroxybutanoyl-CoA(4-) + NADP(+)  (intracellular)
   Genes: TVAG_333090
   KEGG R01976

6. (S)-3-Hydroxybutanoyl-CoA:NAD+ oxidoreductase, EC 1.1.1.157, 1.1.1.211, 1.1.1.35
   H(+) + NADH(2-) + acetoacetyl-CoA(4-) <-> (S)-3-hydroxybutanoyl-CoA(4-) + NAD(+)  (intracellular)
   Genes: TVAG_333090
   KEGG R01975

7. R03544, EC 1.1.1.-
   H(+) + NADH(2-) + butanal <-> butan-1-ol + NAD(+)  (intracellular)
   Genes: TVAG_348390
   KEGG R03544

8. R03545, EC 1.1.1.-
   H(+) + butanal + NADPH <-> butan-1-ol + NADP(+)  (intracellular)
   Genes: TVAG_348390
   KEGG R03545